AGORA2 Flavonifractor plautii YL31: Pentose phosphate pathway
Organism: Flavonifractor plautii YL31
13 reactions and 18 genes.

1. Deoxyribokinase, EC 2.7.1.15
   ATP + 2-deoxy-D-ribose => 2-deoxy-D-ribose 5-phosphate(2-) + ADP + H+  (cytosol)
   Genes: Flavonifractor_plautii_YL31__.RAST.CDS.1342

2. 2-Deoxy-D-ribose-5-phosphate acetaldehyde-lyase, EC 4.1.2.4
   2-deoxy-D-ribose 5-phosphate(2-) <=> Acetaldehyde + Glyceraldehyde 3-phosphate  (cytosol)
   Genes: Flavonifractor_plautii_YL31__.RAST.CDS.2624

3. 2-dehydro-3-deoxy-D-gluconate-6-phosphate, EC 4.1.2.14
   2-Dehydro-3-deoxy-D-gluconate 6-phosphate <=> Glyceraldehyde 3-phosphate + Pyruvate  (cytosol)
   Genes: (Flavonifractor_plautii_YL31__.RAST.CDS.3946 or Flavonifractor_plautii_YL31__.RAST.CDS.3466) and (Flavonifractor_plautii_YL31__.RAST.CDS.3466 or Flavonifractor_plautii_YL31__.RAST.CDS.3946)

4. Transketolase, EC 2.2.1.1
   alpha-D-Ribose 5-phosphate + D-xylulose 5-phosphate(2-) <=> Glyceraldehyde 3-phosphate + Sedoheptulose 7-phosphate  (cytosol)
   Genes: (Flavonifractor_plautii_YL31__.RAST.CDS.1546 or Flavonifractor_plautii_YL31__.RAST.CDS.2988) or (Flavonifractor_plautii_YL31__.RAST.CDS.1545 or Flavonifractor_plautii_YL31__.RAST.CDS.2989)

5. Transketolase, EC 2.2.1.1
   D-Erythrose 4-phosphate + D-xylulose 5-phosphate(2-) <=> D-Fructose 6-phosphate + Glyceraldehyde 3-phosphate  (cytosol)
   Genes: (Flavonifractor_plautii_YL31__.RAST.CDS.2988 or Flavonifractor_plautii_YL31__.RAST.CDS.1546) or (Flavonifractor_plautii_YL31__.RAST.CDS.2989 or Flavonifractor_plautii_YL31__.RAST.CDS.1545)

6. ATPSedoheptulose 7-phosphate 1-phosphotransferase, EC 2.7.1.11
   ATP + Sedoheptulose 7-phosphate => ADP + H+ + Sedoheptulose 1,7-bisphosphate  (cytosol)
   Genes: Flavonifractor_plautii_YL31__.RAST.CDS.2024 or Flavonifractor_plautii_YL31__.RAST.CDS.2026 or Flavonifractor_plautii_YL31__.RAST.CDS.2977

7. Sedoheptulose 1,7-bisphosphate D-glyceraldehyde-3-phosphate-lyase, EC 4.1.2.13
   Sedoheptulose 1,7-bisphosphate <=> Dihydroxyacetone phosphate + D-Erythrose 4-phosphate  (cytosol)
   Genes: Flavonifractor_plautii_YL31__.RAST.CDS.2027 or Flavonifractor_plautii_YL31__.RAST.CDS.237

8. Ribokinase, EC 2.7.1.15
   ATP + D-ribose => ADP + H+ + alpha-D-Ribose 5-phosphate  (cytosol)
   Genes: Flavonifractor_plautii_YL31__.RAST.CDS.1342

9. Phosphoribosylpyrophosphate Synthetase, EC 2.7.6.1
   ATP + alpha-D-Ribose 5-phosphate <=> AMP + H+ + 5-Phospho-alpha-D-ribose 1-diphosphate  (cytosol)
   Genes: Flavonifractor_plautii_YL31__.RAST.CDS.71

10. Ribose-5-Phosphate Isomerase, EC 5.3.1.6
   alpha-D-Ribose 5-phosphate <=> D-ribulose 5-phosphate(2-)  (cytosol)
   Genes: Flavonifractor_plautii_YL31__.RAST.CDS.922

11. Ribulose 5-Phosphate 3-Epimerase, EC 5.1.3.1
   D-ribulose 5-phosphate(2-) <=> D-xylulose 5-phosphate(2-)  (cytosol)
   Genes: Flavonifractor_plautii_YL31__.RAST.CDS.1151

12. D-Xylulose 5-phosphate D-glyceraldehyde-3-phosphate-lyase, EC 4.1.2.22
   phosphate + D-xylulose 5-phosphate(2-) => Acetyl phosphate + Glyceraldehyde 3-phosphate + H2O  (cytosol)
   Genes: Flavonifractor_plautii_YL31__.RAST.CDS.1623

13. Xylulokinase, EC 2.7.1.17
   ATP + D-xylulose => ADP + H+ + D-xylulose 5-phosphate(2-)  (cytosol)
   Genes: Flavonifractor_plautii_YL31__.RAST.CDS.3945

Genes: Flavonifractor_plautii_YL31__.RAST.CDS.1342, Flavonifractor_plautii_YL31__.RAST.CDS.2624, Flavonifractor_plautii_YL31__.RAST.CDS.3946, Flavonifractor_plautii_YL31__.RAST.CDS.3466, Flavonifractor_plautii_YL31__.RAST.CDS.2027, Flavonifractor_plautii_YL31__.RAST.CDS.237, Flavonifractor_plautii_YL31__.RAST.CDS.2024, Flavonifractor_plautii_YL31__.RAST.CDS.2026, Flavonifractor_plautii_YL31__.RAST.CDS.2977, Flavonifractor_plautii_YL31__.RAST.CDS.71, Flavonifractor_plautii_YL31__.RAST.CDS.1151, Flavonifractor_plautii_YL31__.RAST.CDS.922, Flavonifractor_plautii_YL31__.RAST.CDS.1546, Flavonifractor_plautii_YL31__.RAST.CDS.2988, Flavonifractor_plautii_YL31__.RAST.CDS.1545, Flavonifractor_plautii_YL31__.RAST.CDS.2989, Flavonifractor_plautii_YL31__.RAST.CDS.1623, Flavonifractor_plautii_YL31__.RAST.CDS.3945